F775_05429 targets
Aegilops tauschii, PlantRegMap

Method: promoter scan with the factor's binding motif, no further support

Genes with the motif in their promoter (474):
EPlATAG00000000282, EPlATAG00000000342, EPlATAG00000000417, EPlATAG00000000453, EPlATAG00000001546, EPlATAG00000001674, EPlATAG00000001783, EPlATAG00000001822, EPlATAG00000002064, EPlATAG00000002173, EPlATAG00000002258, EPlATAG00000002264, EPlATAG00000002364, EPlATAG00000002399, EPlATAG00000002587, EPlATAG00000002725, EPlATAG00000002789, EPlATAG00000002959, EPlATAG00000003056, F775_00273, F775_00282, F775_00288, F775_00411, F775_00428, F775_00436,
F775_00683, F775_00750, F775_00813, F775_00815, F775_00825, F775_00875, F775_01051, F775_01074, F775_01276, F775_01282, F775_01478, F775_01795, F775_01840, F775_01899, F775_02079, F775_02193, F775_02195, F775_02231, F775_02318, F775_02327, F775_02388, F775_02477, F775_02710, F775_02774, F775_02853,
F775_02961, F775_03056, F775_03059, F775_03072, F775_03138, F775_03210, F775_03231, F775_03232, F775_03250, F775_03432, F775_03440, F775_03480, F775_03481, F775_03498, F775_03513, F775_03583, F775_03728, F775_03884, F775_03890, F775_03906, F775_04044, F775_04101, F775_04110, F775_04127, F775_04242,
F775_04251, F775_04287, F775_04311, F775_04321, F775_04479, F775_04488, F775_04495, F775_04617, F775_04780, F775_04858, F775_05067, F775_05108, F775_05164, F775_05170, F775_05180, F775_05194, F775_05263, F775_05410, F775_05485, F775_05492, F775_05628, F775_05761, F775_05819, F775_05822, F775_06005,
F775_06028, F775_06102, F775_06129, F775_06161, F775_06406, F775_06439, F775_06504, F775_06611, F775_06702, F775_06723, F775_06734, F775_06830, F775_07119, F775_07177, F775_07251, F775_07269, F775_07499, F775_07541, F775_07581, F775_07681, F775_07782, F775_07792, F775_07814, F775_07887, F775_07952,
F775_08106, F775_08353, F775_08497, F775_08520, F775_08542, F775_08673, F775_08975, F775_09128, F775_09206, F775_09239, F775_09290, F775_09338, F775_09516, F775_09525, F775_09528, F775_09624, F775_09720, F775_09853, F775_09897, F775_10079, F775_10262, F775_10493, F775_10551, F775_10598, F775_10654,
F775_10690, F775_10829, F775_10970, F775_11037, F775_11108, F775_11119, F775_11187, F775_11267, F775_11346, F775_11359, F775_11366, F775_11379, F775_11416, F775_11417, F775_11472, F775_11549, F775_11643, F775_11732, F775_11793, F775_11814, F775_11816, F775_11866, F775_11884, F775_11973, F775_12146,
F775_12277, F775_12461, F775_12693, F775_12749, F775_12845, F775_12848, F775_12880, F775_13025, F775_13071, F775_13268, F775_13350, F775_13353, F775_13447, F775_13494, F775_13509, F775_13520, F775_13542, F775_13607, F775_13642, F775_13683, F775_13721, F775_13741, F775_13763, F775_13823, F775_13842,
F775_13864, F775_14005, F775_14029, F775_14062, F775_14153, F775_14156, F775_14169, F775_14464, F775_14467, F775_14504, F775_14514, F775_14562, F775_14659, F775_14749, F775_14833, F775_14959, F775_15017, F775_15052, F775_15064, F775_15183, F775_15315, F775_15330, F775_15365, F775_15393, F775_15542,
F775_15577, F775_15846, F775_15874, F775_15895, F775_15938, F775_16368, F775_16389, F775_16467, F775_16582, F775_16583, F775_16729, F775_16844, F775_16893, F775_16909, F775_16941, F775_17062, F775_17066, F775_17078, F775_17188, F775_17215, F775_17235, F775_17253, F775_17277, F775_17300, F775_17451,
F775_17617, F775_17858, F775_17901, F775_18056, F775_18071, F775_18205, F775_18228, F775_18549, F775_18585, F775_18586, F775_18587, F775_18590, F775_18612, F775_18874, F775_18930, F775_18982, F775_19200, F775_19317, F775_19463, F775_19544, F775_19597, F775_19664, F775_19964, F775_20086, F775_20225,
F775_20298, F775_20459, F775_20707, F775_20827, F775_20939, F775_20961, F775_21088, F775_21091, F775_21375, F775_21443, F775_21532, F775_21576, F775_21602, F775_21682, F775_21894, F775_21990, F775_22198, F775_22364, F775_22365, F775_22450, F775_22510, F775_22548, F775_22793, F775_22803, F775_22927,
F775_23096, F775_23205, F775_23373, F775_23419, F775_23460, F775_23489, F775_23559, F775_23570, F775_23602, F775_23698, F775_23808, F775_23828, F775_23834, F775_23914, F775_23943, F775_24057, F775_24076, F775_24212, F775_24342, F775_24467, F775_24584, F775_24590, F775_24621, F775_24640, F775_24693,
F775_24870, F775_24874, F775_24880, F775_24904, F775_25011, F775_25519, F775_25566, F775_25581, F775_25641, F775_25660, F775_25714, F775_25772, F775_25823, F775_25879, F775_25915, F775_25935, F775_25947, F775_25973, F775_25980, F775_26046, F775_26113, F775_26557, F775_26626, F775_26632, F775_26765,
F775_26811, F775_26845, F775_26903, F775_27178, F775_27297, F775_27299, F775_27437, F775_27527, F775_27580, F775_27587, F775_27625, F775_27645, F775_27702, F775_27745, F775_27756, F775_27767, F775_27917, F775_27974, F775_27976, F775_28077, F775_28087, F775_28091, F775_28219, F775_28237, F775_28522,
F775_28528, F775_28629, F775_28650, F775_28707, F775_29352, F775_29408, F775_29519, F775_29581, F775_29590, F775_29604, F775_29657, F775_29761, F775_29796, F775_29853, F775_29859, F775_29940, F775_30024, F775_30087, F775_30094, F775_30217, F775_30332, F775_30604, F775_30720, F775_30840, F775_30911,
F775_30958, F775_31040, F775_31125, F775_31206, F775_31238, F775_31302, F775_31370, F775_31452, F775_31594, F775_31677, F775_31684, F775_31787, F775_31820, F775_31831, F775_31855, F775_31889, F775_31900, F775_32000, F775_32002, F775_32015, F775_32019, F775_32052, F775_32097, F775_32123, F775_32141,
F775_32214, F775_32291, F775_32293, F775_32400, F775_32401, F775_32591, F775_32653, F775_32752, F775_32763, F775_32904, F775_32910, F775_33058, F775_33079, F775_33086, F775_33278, F775_42253, F775_42366, F775_42378, F775_42434, F775_42599, F775_42603, F775_42729, F775_42810, F775_43046, F775_43236,
F775_43272, F775_43474, F775_43479, F775_43529, F775_43571, F775_43639, F775_43655, F775_43744, F775_43774, F775_43814, F775_43819, F775_43846, F775_43861, F775_43940, F775_43952, F775_43954, F775_43985, F775_52352, F775_52461, F775_52465, F775_52477, F775_52694, F775_52707, F775_52720
